Protein modification > acetylation > NatA N-terminal acetylase complex
Triticum dicoccoides, MapMan bin assignment (PLAZA 5.0)

Identifier: 18.2.1
Parent bin: Protein modification > acetylation
Child terms with annotated genes: Protein modification > acetylation > NatA N-terminal acetylase complex > catalytic component NAA10 (2); Protein modification > acetylation > NatA N-terminal acetylase complex > auxiliary component NAA15 (2)

Protein modification > acetylation > NatA N-terminal acetylase complex > catalytic component NAA10 (2):
LOC119356936, LOC119366183

Protein modification > acetylation > NatA N-terminal acetylase complex > auxiliary component NAA15 (2):
LOC119268404, LOC119276279
